Chorismate biosynthesis in Kalanchoe fedtschenkoi

Class: Metabolic intermediate biosynthesis. Proteins placed by automatic annotation (unreviewed entries).

Sub-pathway: chorismate from D-erythrose 4-phosphate and phosphoenolpyruvate
Step 1 of 7: 3-deoxy-7-phosphoheptulonate synthase (EC 2.5.1.54). Genes: Kaladp0045s0021.v1.1 (A0A7N0TSK1), Kaladp0071s0313.v1.1 (A0A7N0UM03), Kaladp0076s0048.v1.1 (A0A7N0UME1), Kaladp0076s0033.v1.1 (A0A7N0UPB7), Kaladp0753s0001.v1.1 (A0A7N0VG73), Kaladp1129s0045.v1.1 (A0A7N0VKP4)
  D-erythrose 4-phosphate + phosphoenolpyruvate + H2O = 7-phospho-2-dehydro-3-deoxy-D-arabino-heptonate + phosphate [RHEA:14717]
Step 5 of 7: shikimate kinase (EC 2.7.1.71). Genes: Kaladp0026s0130.v1.1 (A0A7N0T8Q3), Kaladp0043s0207.v1.1 (A0A7N0TS03), Kaladp0048s0184.v1.1 (A0A7N0TX07)
  shikimate + ATP = 3-phosphoshikimate + ADP + H(+) [RHEA:13121]
Step 6 of 7: 3-phosphoshikimate 1-carboxyvinyltransferase (EC 2.5.1.19). Genes: Kaladp0022s0219.v1.1 (A0A7N0T5G2)
  3-phosphoshikimate + phosphoenolpyruvate = 5-O-(1-carboxyvinyl)-3-phosphoshikimate + phosphate [RHEA:21256]
Step 7 of 7: chorismate synthase (EC 4.2.3.5). Genes: Kaladp0024s0388.v1.1 (A0A7N0T6U9), Kaladp0492s0001.v1.1 (A0A7N0VAJ7)
  5-O-(1-carboxyvinyl)-3-phosphoshikimate = chorismate + phosphate [RHEA:21020]

Not placed at a step:
Other members. Genes: Kaladp0036s0071.v1.1 (A0A7N0TG59), Kaladp0036s0072.v1.1 (A0A7N0TGI3), Kaladp0076s0248.v1.1 (A0A7N0UPZ5), Kaladp0039s0579.v1.1 (A0A7N0ZV28)
